Pyruvate metabolism in Sanguibacter keddieii DSM 10542
Subsystem of EMBL GEMs Sanguibacter keddieii DSM 10542, a genome-scale metabolic model of Sanguibacter keddieii DSM 10542. It holds 9 reactions and 9 genes.
The model file names no subsystems; reactions are grouped by the subsystem or pathway that their identifiers have in BiGG, VMH, KEGG or MetaCyc, so a group may be only a fragment of its pathway.

1. Acetate kinase (ACKr), EC 2.7.2.15
   Acetate + ATP <=> Acetyl phosphate + ADP  (cytosol)
   Genes: WP_012867822.1

2. Phosphotransacetylase (PTAr), EC 2.3.1.8
   Acetyl-CoA + Phosphate <=> Acetyl phosphate + CoA  (cytosol)
   Genes: WP_012867821.1

3. Acetyl-CoA synthetase (ACS), EC 6.2.1.1
   Acetate + ATP + CoA => Acetyl-CoA + AMP + Diphosphate  (cytosol)
   Genes: WP_012868308.1

4. Acetaldehyde dehydrogenase (acetylating) (ACALD), EC 1.2.1.10
   Acetaldehyde + CoA + NAD+ <=> Acetyl-CoA + H+ + NADH  (cytosol)
   Genes: WP_012865981.1

5. (S)-Malate:(acceptor) oxidoreductase (DMALRED), EC 1.1.5.4
   FAD + L-Malate => FADH2 + Oxaloacetate  (cytosol)
   Genes: WP_012866312.1

6. Oxaloacetate decarboxylase (OAADC), EC 4.1.1.3
   H+ + Oxaloacetate => CO2 + Pyruvate  (cytosol)
   Genes: WP_012867692.1

7. Pyruvate formate lyase (PFL), EC 2.3.1.54
   CoA + Pyruvate => Acetyl-CoA + Formate  (cytosol)
   Genes: WP_012866637.1 or (WP_012866637.1 and WP_012866638.1)

8. Pyruvate decarboxylase (PYRDC), EC 4.1.1.1
   H+ + Pyruvate => Acetaldehyde + CO2  (cytosol)
   Genes: WP_012865090.1

9. D-Lactaldehyde NAD+ oxidoreductase (glutathione-formylating) (LALDO)
   Reduced glutathione + D-Lactaldehyde + NAD+ <=> H+ + (R)-S-Lactoylglutathione + NADH  (cytosol)